# Chromatin organisation > post-translational histone modification > histone lysine methylation > histone methylation reader activities

Organism: Lonicera japonica
Source: MapMan bin assignment (PLAZA 5.0)

Chromatin organisation > post-translational histone modification > histone lysine methylation > histone methylation reader activities > histone H3K9 methylation reader (AGDP1) (2):
Lj3A834G67, Lj5C325G6

Chromatin organisation > post-translational histone modification > histone lysine methylation > histone methylation reader activities > histone H3K36 methylation reader (EML) (5):
Lj1A438G30, Lj7A564T38, Lj9A623G51, Lju124A28G36, Lju124A28G37

Identifier: 12.3.3.9
Parent bin: Chromatin organisation > post-translational histone modification > histone lysine methylation
Child terms with annotated genes: Chromatin organisation > post-translational histone modification > histone lysine methylation > histone methylation reader activities > histone H3K9 methylation reader (AGDP1) (2); Chromatin organisation > post-translational histone modification > histone lysine methylation > histone methylation reader activities > histone H3K36 methylation reader (EML) (5)
